Organism: Ectopseudomonas chengduensis. Proteins placed by automatic annotation (unreviewed entries).

Member: carnitine 3-dehydrogenase (EC 1.1.1.108). Genes: SAMN05216576_101704 (A0A1G6JIK6)
  carnitine + NAD(+) = 3-dehydrocarnitine + NADH + H(+) [RHEA:19265]

Pathway: carnitine metabolism (amine and polyamine metabolism) in Ectopseudomonas chengduensis.
